Quorum sensing - Tessaracoccus flavescens
KEGG pathway tfa02024
Organism: Tessaracoccus flavescens (Prokaryotes > Bacteria > Actinomycetota > Tessaracoccus)
Projected from a reference pathway through KEGG orthologs, so not all of it need apply to this organism.
Class: Cellular Processes > Cellular community - prokaryotes

Interactions and regulation (reference wiring, genes placed by orthology)
  R-THMF is linked to BW733_06625 [lsrR] (relation type not given).
  BW733_06625 [lsrR] represses expression of BW733_06625 [lsrR].

Genes
  BW733_16100: anthranilate synthase component I [K01657; EC 4.1.3.27]
  BW733_08530: hypothetical protein [K08642; EC 3.4.24.-]
  BW733_02270: 3-deoxy-7-phosphoheptulonate synthase [K01626; EC 2.5.1.54]
  BW733_09555: chorismate-binding protein [K13063; EC 2.6.1.86]
  BW733_06625: hypothetical protein [K11531]
  BW733_06610: ethanolamine utilization protein EutJ [K01999]
  BW733_06605: branched-chain amino acid ABC transporter permease [K01997]
  BW733_06600: branched-chain amino acid ABC transporter permease [K01998]
  BW733_06595: ABC transporter ATP-binding protein [K01995]
  BW733_06590: ABC transporter ATP-binding protein [K01996]
  BW733_05730: hypothetical protein [K20276]
  BW733_07585: hypothetical protein [K20276]
  BW733_09295: long-chain fatty acid--CoA ligase [K01897; EC 6.2.1.3]
  BW733_14015: long-chain fatty acid--CoA ligase [K01897; EC 6.2.1.3]
  BW733_06795: long-chain fatty acid--CoA ligase [K01897; EC 6.2.1.3]
  BW733_09550: hypothetical protein [K02035]
  BW733_15665: ABC transporter substrate-binding protein [K02035]
  BW733_10125: ABC transporter substrate-binding protein [K02035]
  BW733_08970: ABC transporter substrate-binding protein [K02035]
  BW733_15670: ABC transporter permease [K02033]
  BW733_10130: ABC transporter permease [K02033]
  BW733_08955: peptide ABC transporter permease [K02033]
  BW733_15675: peptide ABC transporter permease [K02034]
  BW733_08950: peptide ABC transporter permease [K02034]
  BW733_10135: ABC transporter [K02031]
  BW733_09540: ABC transporter ATP-binding protein [K02031]
  BW733_15680: ABC transporter ATP-binding protein [K02031]
  BW733_12945: glutathione ABC transporter ATP-binding protein [K02031]
  BW733_08965: ABC transporter ATP-binding protein [K02031]
  BW733_10140: ABC transporter ATP-binding protein [K02032]
  BW733_07760: membrane protein insertase YidC [K03217]
  BW733_03385: preprotein translocase subunit SecE [K03073]
  BW733_01895: preprotein translocase subunit SecG [K03075]
  BW733_02945: preprotein translocase subunit SecY [K03076]
  BW733_16230: preprotein translocase subunit YajC [K03210]
  BW733_00020: preprotein translocase subunit SecA [K03070; EC 7.4.2.8]
  BW733_14365: signal recognition particle-docking protein FtsY [K03110]
  BW733_14390: signal recognition particle protein [K03106; EC 3.6.5.4]
